Organism: Cenchrus purpureus
Source: MapMan bin assignment (PLAZA 5.0)

Genes assigned to this bin (9):
GWHGAORA003640, GWHGAORA017319, GWHGAORA053588, GWHGAORA053574, GWHGAORA041003, GWHGAORA044746, GWHGAORA006158, GWHGAORA038585, GWHGAORA031651

MapMan bin: Cytoskeleton organisation > microfilament network > actin polymerisation > profilin actin nucleation protein
Identifier: 20.2.2.3
Parent bin: Cytoskeleton organisation > microfilament network > actin polymerisation
